Monoterpenoid biosynthesis in Vescimonas coprocola
Subsystem of 2714355.3 (emmamglass/ProbioticsAndWomensHealth), a genome-scale metabolic model of Vescimonas coprocola. It holds 4 reactions and 1 gene.
The model file names no subsystems; reactions are grouped by the subsystem or pathway that their identifiers have in BiGG, VMH, KEGG or MetaCyc, so a group may be only a fragment of its pathway.

- O2 + Limonene + NADPH + H+ -> (-)-trans-Carveol + H2O + NADP in the cytosol. (-)-Limonene,NADPH:oxygen oxidoreductase (6-hydroxylating) (EC 1.14.13.48), encoded by ag:AAC25032.
- NADP + (-)-trans-Carveol <-> Carvol + NADPH + H+ in the cytosol. Carveol Dehydrogenase (EC 1.1.1.243), encoded by ag:AAC25032.
- NADPH + O2 + H+ + Limonene -> Perillyl alcohol + H2O + NADP in the cytosol. (-)-Limonene,NADPH:oxygen oxidoreductase (7-hydroxylating) (EC 1.14.13.49), encoded by ag:AAC25032.
- H2O + Geranyldiphosphate <-> Fenchyl alcohol + PPi + H+ in the cytosol. Geranyl-Diphosphate Diphosphate-Lyase [Cyclizing, (-)-Endo-Fenchol-Forming] (EC 4.2.3.10), no gene assigned.